Coenzyme metabolism > iron-sulfur cluster assembly machinery > plastidial SUF system > assembly phase > SUF-BCD scaffold complex
Dioscorea dumetorum, MapMan bin assignment (PLAZA 5.0)

Identifier: 7.11.1.1.1
Parent bin: Coenzyme metabolism > iron-sulfur cluster assembly machinery > plastidial SUF system > assembly phase
Child terms with annotated genes: Coenzyme metabolism > iron-sulfur cluster assembly machinery > plastidial SUF system > assembly phase > SUF-BCD scaffold complex > component SUF-B (2); Coenzyme metabolism > iron-sulfur cluster assembly machinery > plastidial SUF system > assembly phase > SUF-BCD scaffold complex > component SUF-C (1); Coenzyme metabolism > iron-sulfur cluster assembly machinery > plastidial SUF system > assembly phase > SUF-BCD scaffold complex > component SUF-D (1)

Coenzyme metabolism > iron-sulfur cluster assembly machinery > plastidial SUF system > assembly phase > SUF-BCD scaffold complex > component SUF-B (2):
DDU332G0007 DDU743G0082

Coenzyme metabolism > iron-sulfur cluster assembly machinery > plastidial SUF system > assembly phase > SUF-BCD scaffold complex > component SUF-C (1):
DDU059G0006

Coenzyme metabolism > iron-sulfur cluster assembly machinery > plastidial SUF system > assembly phase > SUF-BCD scaffold complex > component SUF-D (1):
DDU689G0158
